FMN biosynthesis in Methylobacter tundripaludum

Class: Cofactor biosynthesis. Proteins placed by automatic annotation (unreviewed entries).

Sub-pathway: FMN from riboflavin (ATP route)
Step 1 of 1: riboflavin kinase (EC 2.7.1.26); FAD synthase (EC 2.7.7.2). Genes: B0F88_10412 (A0A2S6H459)
  riboflavin + ATP = FMN + ADP + H(+) [RHEA:14357]
  FMN + ATP + H(+) = FAD + diphosphate [RHEA:17237]
